Organism: Setaria italica
Source: MapMan bin assignment (PLAZA 5.0)

Gamma-glutamyl:cysteine ligase (2):
Seita.3G050000, Seita.5G047800

Synthetase (2):
Seita.3G348900, Seita.8G213300

MapMan bin: Redox homeostasis > glutathione-based redox regulation > glutathione biosynthesis
Identifier: 10.3.1
Parent bin: Redox homeostasis > glutathione-based redox regulation
Child terms with annotated genes: Redox homeostasis > glutathione-based redox regulation > glutathione biosynthesis > gamma-glutamyl:cysteine ligase (2); Redox homeostasis > glutathione-based redox regulation > glutathione biosynthesis > glutathione synthetase (GS) (2)
